# Glycerophospholipid metabolism - Sphaerotilus sulfidivorans
KEGG pathway snn00564
Organism: Sphaerotilus sulfidivorans (Prokaryotes > Bacteria > Betaproteobacteria > Sphaerotilus)
The steps and any description are KEGG's general ones. This genome's genes are matched to them by orthology.
Class: Metabolism > Lipid metabolism

Phosphatidylethanolamine (PE) biosynthesis, PA => PS => PE (module M00093, complete in this genome):
Step 1: Phosphatidate => CDP-diacylglycerol. CTP + Phosphatidate <=> Diphosphate + CDP-diacylglycerol (R01799, EC 2.7.7.41). Catalysed by phosphatidate cytidylyltransferase: EWH46_06890.
Step 2: CDP-diacylglycerol => Phosphatidylserine. CDP-diacylglycerol + L-Serine <=> CMP + Phosphatidylserine (R01800, EC 2.7.8.8). Catalysed by CDP-diacylglycerol---serine O-phosphatidyltransferase: pssA (EWH46_06665).
Step 3: Phosphatidylserine => Phosphatidylethanolamine. Phosphatidylserine <=> Phosphatidylethanolamine + CO2 (R02055, EC 4.1.1.65). Catalysed by phosphatidylserine decarboxylase: psd (EWH46_07585).

Further reactions:
1,2-Diacyl-sn-glycerol => Phosphatidate. ATP + 1,2-Diacyl-sn-glycerol <=> ADP + Phosphatidate (R02240, EC 2.7.1.107). Catalysed by diacylglycerol kinase (ATP): EWH46_06620.
sn-Glycero-3-phosphocholine => sn-Glycerol 3-phosphate + Choline. sn-Glycero-3-phosphocholine + H2O <=> Choline + sn-Glycerol 3-phosphate (R01030, EC 3.1.4.46). Catalysed by glycerophosphoryl diester phosphodiesterase: EWH46_17740, ugpQ (EWH46_02385).
sn-Glycerol 3-phosphate <=> Glycerone phosphate. sn-Glycerol 3-phosphate + NAD+ <=> Glycerone phosphate + NADH + H+ (R00842, EC 1.1.1.94). Catalysed by glycerol-3-phosphate dehydrogenase (NAD(P)+): EWH46_15200.
1-Acyl-sn-glycerol 3-phosphate => Phosphatidate. Phosphatidate + CoA <=> 1-Acyl-sn-glycerol 3-phosphate + Acyl-CoA (R02241, EC 2.3.1.51). Catalysed by 1-acyl-sn-glycerol-3-phosphate acyltransferase: EWH46_15925, EWH46_01595.
sn-Glycerol 3-phosphate <=> Glycerone phosphate. sn-Glycerol 3-phosphate + NADP+ <=> Glycerone phosphate + NADPH + H+ (R00844, EC 1.1.1.94). Catalysed by glycerol-3-phosphate dehydrogenase (NAD(P)+): EWH46_15200.
sn-Glycerol 3-phosphate <=> Glycerone phosphate. sn-Glycerol 3-phosphate + FAD <=> Glycerone phosphate + FADH2 (R00848, EC 1.1.5.3). Catalysed by glycerol-3-phosphate dehydrogenase: EWH46_19100.
sn-Glycerol 3-phosphate => 1-Acyl-sn-glycerol 3-phosphate. Acyl phosphate + sn-Glycerol 3-phosphate <=> 1-Acyl-sn-glycerol 3-phosphate + Orthophosphate (R12241, EC 2.3.1.275). Catalysed by acyl phosphate:glycerol-3-phosphate acyltransferase: plsY (EWH46_05055).
Ethanolamine <=> Acetaldehyde. Ethanolamine <=> Acetaldehyde + Ammonia (R00749, EC 4.3.1.7). Catalysed by ethanolamine ammonia-lyase large subunit: EWH46_07510; ethanolamine ammonia-lyase small subunit: EWH46_07505.
sn-Glycero-3-phosphoethanolamine => Ethanolamine + sn-Glycerol 3-phosphate. sn-Glycero-3-phosphoethanolamine + H2O <=> Ethanolamine + sn-Glycerol 3-phosphate (R01470, EC 3.1.4.46). Catalysed by glycerophosphoryl diester phosphodiesterase: EWH46_17740, ugpQ.
CDP-diacylglycerol => Phosphatidylglycerophosphate. CDP-diacylglycerol + sn-Glycerol 3-phosphate <=> CMP + Phosphatidylglycerophosphate (R01801, EC 2.7.8.5). Catalysed by CDP-diacylglycerol---glycerol-3-phosphate 3-phosphatidyltransferase: pgsA (EWH46_06310).
Phosphatidylglycerophosphate => Phosphatidylglycerol. Phosphatidylglycerophosphate + H2O <=> Phosphatidylglycerol + Orthophosphate (R02029, EC 3.1.3.27). Catalysed by phosphatidylglycerophosphatase A: EWH46_16305.
CDP-diacylglycerol + Phosphatidylglycerol => Cardiolipin. Phosphatidylglycerol + CDP-diacylglycerol <=> Cardiolipin + CMP (R02030, EC 2.7.8.41). Catalysed by cardiolipin synthase (CMP-forming): pgsA.
Phosphatidylglycerol => Cardiolipin. 2 Phosphatidylglycerol <=> Cardiolipin + Glycerol (R07390, EC 2.7.8.-). Catalysed by cardiolipin synthase A/B: clsB (EWH46_14985), EWH46_15110.

Modules complete in this genome:
Phosphatidylethanolamine (PE) biosynthesis, PA => PS => PE (M00093)
